Valine, leucine and isoleucine degradation in Lentzea albida DSM 44437
Subsystem of EMBL GEMs Lentzea albida DSM 44437, a genome-scale metabolic model of Lentzea albida DSM 44437. It holds 4 reactions and 4 genes.
The model file names no subsystems; reactions are grouped by the subsystem or pathway that their identifiers have in BiGG, VMH, KEGG or MetaCyc, so a group may be only a fragment of its pathway.

1. 3-hydroxyacyl-CoA dehydratase (3-hydroxyisobutyryl-CoA) (mitochondria), EC 4.2.1.17
   H2O + 2-Methylprop-2-enoyl-CoA -> (S)-3-Hydroxyisobutyryl-CoA  (cytosol)

2. 2 Methylprop 2 enoyl CoA  2 Methylbut 2 enoyl CoA, EC 4.2.1.17
   H2O + Trans-2-Methylbut-2-enoyl-CoA <-> (S)-3-Hydroxy-2-methylbutyryl-CoA  (cytosol)
   Genes: WP_089913570.1 or WP_089925719.1

3. 3 hydroxyacyl CoA dehydrogenase  2 Methylacetoacetyl CoA, EC 1.1.1.35
   Nicotinamide adenine dinucleotide + (S)-3-Hydroxy-2-methylbutyryl-CoA <-> H+ + Nicotinamide adenine dinucleotide - reduced + 2-Methyl-3-acetoacetyl-CoA  (cytosol)

4. 2-Methylacetyl-CoA thiolase, EC 2.3.1.9
   Coenzyme A + 2-Methyl-3-acetoacetyl-CoA -> Acetyl-CoA + Propanoyl-CoA  (cytosol)
   Genes: WP_089910496.1 or WP_089918025.1